Riboflavin biosynthesis in Vibrio agarilyticus

Class: Cofactor biosynthesis. Proteins placed by automatic annotation (unreviewed entries).

Sub-pathway: 2-hydroxy-3-oxobutyl phosphate from D-ribulose 5-phosphate
Step 1 of 1: 3,4-dihydroxy-2-butanone-4-phosphate synthase (EC 4.1.99.12). Genes: ribB (HGP28_14670, A0A7X8TT71)
  D-ribulose 5-phosphate = (2S)-2-hydroxy-3-oxobutyl phosphate + formate + H(+) [RHEA:18457]

Sub-pathway: 5-amino-6-(D-ribitylamino)uracil from GTP
Step 1 of 4: GTP cyclohydrolase II (EC 3.5.4.25). Genes: ribA (HGP28_14200, A0A7X8TT14)
  GTP + 4 H2O = 2,5-diamino-6-hydroxy-4-(5-phosphoribosylamino)-pyrimidine + formate + 2 phosphate + 3 H(+) [RHEA:23704]
Step 2 of 4: diaminohydroxyphosphoribosylaminopyrimidine deaminase (EC 3.5.4.26); 5-amino-6-(5-phosphoribosylamino)uracil reductase (EC 1.1.1.193). Genes: ribD (HGP28_14660, A0A7X8TSR5)
  2,5-diamino-6-hydroxy-4-(5-phosphoribosylamino)-pyrimidine + H2O + H(+) = 5-amino-6-(5-phospho-D-ribosylamino)uracil + NH4(+) [RHEA:21868]
  5-amino-6-(5-phospho-D-ribitylamino)uracil + NADP(+) = 5-amino-6-(5-phospho-D-ribosylamino)uracil + NADPH + H(+) [RHEA:17845]

Sub-pathway: riboflavin from 2-hydroxy-3-oxobutyl phosphate and 5-amino-6-(D-ribitylamino)uracil
Step 1 of 2: 6,7-dimethyl-8-ribityllumazine synthase (EC 2.5.1.78). Genes: ribE (HGP28_14675, A0A7X8TSS4)
  (2S)-2-hydroxy-3-oxobutyl phosphate + 5-amino-6-(D-ribitylamino)uracil = 6,7-dimethyl-8-(1-D-ribityl)lumazine + phosphate + 2 H2O + H(+) [RHEA:26152]
